L-threonine biosynthesis in Sphingobium indicum UT26S

Class: Amino-acid biosynthesis. Proteins placed by automatic annotation (unreviewed entries).

Sub-pathway: L-threonine from L-aspartate
Step 1 of 5: aspartate kinase (EC 2.7.2.4). Genes: lysC (SJA_C1-24820, D4Z3Y4)
  L-aspartate + ATP = 4-phospho-L-aspartate + ADP [RHEA:23776]
Step 2 of 5: aspartate-semialdehyde dehydrogenase (EC 1.2.1.11). Genes: asd (SJA_C1-16900, D4Z1P2)
  L-aspartate 4-semialdehyde + phosphate + NADP(+) = 4-phospho-L-aspartate + NADPH + H(+) [RHEA:24284]
Step 4 of 5: homoserine kinase (EC 2.7.1.39). Genes: thrB (SJA_C1-28180, D4Z4X0)
  L-homoserine + ATP = O-phospho-L-homoserine + ADP + H(+) [RHEA:13985]
Step 5 of 5: threonine synthase (EC 4.2.3.1). Genes: thrC (SJA_C1-06770, D4YYS9)
  O-phospho-L-homoserine + H2O = L-threonine + phosphate [RHEA:10840]

Not placed at a step:
Other members. Genes: thrA (SJA_C1-07280, D4YYY0)
